Organism: Vanilla planifolia
Source: MapMan bin assignment (PLAZA 5.0)

Transacting siRNA pathway (3):
HPP92_001900, HPP92_003690, HPP92_005311

MiRNA pathway (22):
HPP92_027009, HPP92_003633, HPP92_017898, HPP92_019028, HPP92_009070, HPP92_017901, HPP92_003115, HPP92_011309, HPP92_011381, HPP92_011308, HPP92_027229, HPP92_014573, HPP92_021980, HPP92_015071, HPP92_019925, HPP92_013141, HPP92_015384, HPP92_028291, HPP92_014586, HPP92_011286, HPP92_015378, HPP92_011287

MiRNA/siRNA methyltransferase (1):
HPP92_009410

MapMan bin: RNA processing > mRNA silencing
Identifier: 16.9
Parent bin: RNA processing
Child terms with annotated genes: RNA processing > mRNA silencing > transacting siRNA pathway (3); RNA processing > mRNA silencing > miRNA pathway (22); RNA processing > mRNA silencing > miRNA/siRNA methyltransferase (HEN1) (1)
